Ubiquinone and other terpenoid-quinone biosynthesis - Rickettsia bellii RML369-C
KEGG pathway rbe00130
Organism: Rickettsia bellii RML369-C (Prokaryotes > Bacteria > Alphaproteobacteria > Rickettsia)
Derived from the reference map by orthology, which does not show that the pathway is active here.
Class: Metabolism > Metabolism of cofactors and vitamins

## Ubiquinone biosynthesis, prokaryotes, chorismate (+ polyprenyl-PP) => ubiquinol (module M00117, partly present)
Step 1: Chorismate <=> 4-Hydroxybenzoate. Reaction R01302. No gene is listed for this step.
Step 2: 4-Hydroxybenzoate + all-trans-Polyprenyl diphosphate => 4-Hydroxy-3-polyprenylbenzoate. all-trans-Polyprenyl diphosphate + 4-Hydroxybenzoate <=> 4-Hydroxy-3-polyprenylbenzoate + Diphosphate (R05000, EC 2.5.1.39). Catalysed by 4-hydroxybenzoate polyprenyltransferase: ubiA (RBE_0407).
Step 3: 4-Hydroxy-3-polyprenylbenzoate => 2-Polyprenylphenol. 2-Polyprenylphenol + CO2 <=> 4-Hydroxy-3-polyprenylbenzoate (R04985, EC 4.1.1.98). Catalysed by 4-hydroxy-3-polyprenylbenzoate decarboxylase: ubiD (RBE_0172); flavin prenyltransferase: ubiX (RBE_0926).
Step 4: 2-Polyprenylphenol => 2-Polyprenyl-6-hydroxyphenol. Reaction R08768. No gene is listed for this step.
Step 5: 2-Polyprenyl-6-hydroxyphenol => 2-Polyprenyl-6-methoxyphenol. 2-Polyprenyl-6-hydroxyphenol + S-Adenosyl-L-methionine <=> 2-Polyprenyl-6-methoxyphenol + S-Adenosyl-L-homocysteine (R08769, EC 2.1.1.222). Catalysed by 2-polyprenyl-6-hydroxyphenyl methylase / 3-demethylubiquinone-9 3-methyltransferase: ubiG (RBE_0456).
Step 6: 2-Polyprenyl-6-methoxyphenol => 2-Methoxy-6-all-trans-polyprenyl-1,4-benzoquinol. 2-Polyprenyl-6-methoxyphenol + Oxygen <=> 2-Methoxy-6-all-trans-polyprenyl-1,4-benzoquinol + H2O (R12658, EC 1.14.13.-). Catalysed by 2-octaprenyl-6-methoxyphenol hydroxylase: ubiH (RBE_0625).
Step 7: 2-Methoxy-6-all-trans-polyprenyl-1,4-benzoquinol => 5-Methoxy-2-methyl-3-(all-trans-polyprenyl)benzene-1,4-diol. S-Adenosyl-L-methionine + 2-Methoxy-6-all-trans-polyprenyl-1,4-benzoquinol <=> S-Adenosyl-L-homocysteine + 5-Methoxy-2-methyl-3-(all-trans-polyprenyl)benzene-1,4-diol (R09737, EC 2.1.1.201). Catalysed by demethylmenaquinone methyltransferase / 2-methoxy-6-polyprenyl-1,4-benzoquinol methylase: ubiE (RBE_0248).
Step 8: 5-Methoxy-2-methyl-3-(all-trans-polyprenyl)benzene-1,4-diol => 3-Demethylubiquinol. 5-Methoxy-2-methyl-3-(all-trans-polyprenyl)benzene-1,4-diol + Reduced acceptor + Oxygen <=> 3-Demethylubiquinol + Acceptor + H2O (R12067, EC 1.14.99.60). Catalysed by 3-demethoxyubiquinol 3-hydroxylase: coq7 (RBE_1105).
Step 9: 3-Demethylubiquinol => Ubiquinol. S-Adenosyl-L-methionine + 3-Demethylubiquinol <=> S-Adenosyl-L-homocysteine + Ubiquinol (R12657, EC 2.1.1.64). Catalysed by 2-polyprenyl-6-hydroxyphenyl methylase / 3-demethylubiquinone-9 3-methyltransferase: ubiG.

## Further reactions
Demethylmenaquinol => Menaquinol. Demethylmenaquinol + S-Adenosyl-L-methionine <=> Menaquinol + S-Adenosyl-L-homocysteine (R09736, EC 2.1.1.163). Catalysed by demethylmenaquinone methyltransferase / 2-methoxy-6-polyprenyl-1,4-benzoquinol methylase: ubiE.
Phylloquinone => Phylloquinol. Phylloquinone + NADH + H+ <=> Phylloquinol + NAD+ (R03816, EC 1.6.5.2). Catalysed by NAD(P)H dehydrogenase (quinone): RBE_0908.
Links 2-Polyprenyl-3-methyl-6-methoxy-1,4-benzoquinone and 2-Polyprenyl-3-methyl-5-hydroxy-6-methoxy-1,4-benzoquinone. 2-Polyprenyl-3-methyl-6-methoxy-1,4-benzoquinone + Reduced acceptor + Oxygen <=> 2-Polyprenyl-3-methyl-5-hydroxy-6-methoxy-1,4-benzoquinone + Acceptor + H2O (R08775, EC 1.14.13.-). Catalysed by 3-demethoxyubiquinol 3-hydroxylase: coq7.
Menaquinone => Menaquinol. Menaquinone + H+ + NADH <=> Menaquinol + NAD+ (R02964, EC 1.6.5.2). Catalysed by NAD(P)H dehydrogenase (quinone): RBE_0908.
2-Polyprenyl-6-methoxyphenol + Oxygen <=> 2-Polyprenyl-6-methoxy-1,4-benzoquinone + H2O (R08773, EC 1.14.13.-). Catalysed by 2-octaprenyl-6-methoxyphenol hydroxylase: ubiH.
2-Polyprenyl-6-methoxy-1,4-benzoquinone + S-Adenosyl-L-methionine <=> 2-Polyprenyl-3-methyl-6-methoxy-1,4-benzoquinone + S-Adenosyl-L-homocysteine (R08774). Catalysed by demethylmenaquinone methyltransferase / 2-methoxy-6-polyprenyl-1,4-benzoquinol methylase: ubiE.
